O-Antigen nucleotide sugar biosynthesis - Egibacter rhizosphaerae
KEGG pathway erz00541
Organism: Egibacter rhizosphaerae (Prokaryotes > Bacteria > Actinomycetota > Egibacter)
Genes are placed on KEGG's reference pathway by orthology. The organism may not use every step.
Class: Metabolism > Glycan biosynthesis and metabolism

[dTDP-L-Rha biosynthesis, Glc-1P => dTDP-L-Rha (module M00793, complete in this genome)]
1. D-Glucose 1-phosphate => dTDP-glucose. dTTP + D-Glucose 1-phosphate <=> Diphosphate + dTDP-glucose (R02328, EC 2.7.7.24). Catalysed by glucose-1-phosphate thymidylyltransferase: ER308_12520.
2. dTDP-glucose => dTDP-4-oxo-6-deoxy-D-glucose. dTDP-glucose <=> dTDP-4-oxo-6-deoxy-D-glucose + H2O (R06513, EC 4.2.1.46). Catalysed by dTDP-glucose 4,6-dehydratase: rfbB (ER308_12495), ER308_14160.
3. dTDP-4-oxo-6-deoxy-D-glucose <=> dTDP-4-dehydro-beta-L-rhamnose (R06514, EC 5.1.3.13). Catalysed by dTDP-4-dehydrorhamnose 3,5-epimerase: ER308_12485.
4. dTDP-4-dehydro-beta-L-rhamnose => dTDP-L-rhamnose. dTDP-L-rhamnose + NADP+ <=> dTDP-4-dehydro-beta-L-rhamnose + NADPH + H+ (R02777, EC 1.1.1.133). Catalysed by dTDP-4-dehydrorhamnose reductase: rfbD (ER308_12490).

[Further reactions]
- UDP-glucose => UDP-glucuronate. UDP-glucose + H2O + 2 NAD+ <=> UDP-glucuronate + 2 NADH + 2 H+ (R00286, EC 1.1.1.22). Catalysed by UDPglucose 6-dehydrogenase: ER308_14170.
- D-Glucose 1-phosphate <=> CDP-glucose. CTP + D-Glucose 1-phosphate <=> Diphosphate + CDP-glucose (R00956, EC 2.7.7.33). Catalysed by glucose-1-phosphate cytidylyltransferase: ER308_12420.
- UDP-N-acetyl-alpha-D-glucosamine => UDP-N-acetyl-2-amino-2-deoxy-D-glucuronate. UDP-N-acetyl-alpha-D-glucosamine + 2 NAD+ + H2O <=> UDP-N-acetyl-2-amino-2-deoxy-D-glucuronate + 2 NADH + 2 H+ (R00421, EC 1.1.1.136). Catalysed by UDP-N-acetyl-D-glucosamine dehydrogenase: ER308_14700.
- D-Glucose 1-phosphate <=> UDP-glucose. UTP + D-Glucose 1-phosphate <=> Diphosphate + UDP-glucose (R00289, EC 2.7.7.9). Catalysed by UTP--glucose-1-phosphate uridylyltransferase: galU (ER308_16920).
- N-Acetyl-alpha-D-glucosamine 1-phosphate => UDP-N-acetyl-alpha-D-glucosamine. UTP + N-Acetyl-alpha-D-glucosamine 1-phosphate <=> Diphosphate + UDP-N-acetyl-alpha-D-glucosamine (R00416, EC 2.7.7.23). Catalysed by bifunctional UDP-N-acetylglucosamine pyrophosphorylase / glucosamine-1-phosphate N-acetyltransferase: glmU (ER308_17035).

[Other genes on the map]
- ER308_15455: NAD-dependent epimerase/dehydratase family protein [K01784; EC 5.1.3.2]
- ER308_10600: NAD(P)-dependent oxidoreductase [K01784; EC 5.1.3.2]
- galE (ER308_18360): UDP-glucose 4-epimerase GalE [K01784; EC 5.1.3.2]
- ER308_12515: NAD-dependent epimerase/dehydratase family protein [K01784; EC 5.1.3.2]
- ER308_12590: NAD-dependent epimerase/dehydratase family protein [K01784; EC 5.1.3.2]
- ER308_01800: SDR family oxidoreductase [K08679; EC 5.1.3.6]
- ER308_05820: hypothetical protein [K01809; EC 5.3.1.8]
- ER308_17550: phospho-sugar mutase [K01840; EC 5.4.2.8]
- manB (ER308_06395): phosphomannomutase/phosphoglucomutase [K01840; EC 5.4.2.8]

[Modules complete in this genome]
- dTDP-L-Rha biosynthesis, Glc-1P => dTDP-L-Rha (M00793)
